Mismatch repair - Flavivirga eckloniae
KEGG pathway fek03430
Organism: Flavivirga eckloniae (Prokaryotes > Bacteria > Bacteroidota > Flavivirga)
Projected from a reference pathway through KEGG orthologs, so not all of it need apply to this organism.
Class: Genetic Information Processing > Replication and repair

DNA mismatch repair (MMR) is a highly conserved biological pathway that plays a key role in maintaining genomic stability. MMR corrects DNA mismatches generated during DNA replication, thereby preventing mutations from becoming permanent in dividing cells. MMR also suppresses homologous recombination and was recently shown to play a role in DNA damage signaling. Defects in MMR are associated with genome-wide instability, predisposition to certain types of cancer including HNPCC, resistance to certain chemotherapeutic agents, and abnormalities in meiosis and sterility in mammalian systems. The Escherichia coli MMR pathway has been extensively studied and is well characterized. In E. coli, the mismatch-activated MutS-MutL-ATP complex licenses MutH to incise the nearest unmethylated GATC sequence. UvrD and an exonuclease generate a gap. This gap is filled by pol III and DNA ligase. The GATC sites are then methylated by Dam. Several human MMR proteins have been identified based on their homology to E. coli MMR proteins. These include human homologs of MutS and MutL. Although E. coli MutS and MutL proteins are homodimers, human MutS and MutL homologs are heterodimers. The role of hemimethylated dGATC sites as a signal for strand discrimination is not conserved from E. coli to human. Human MMR is presumed to be nick-directed in vivo, and is thought to discriminate daughter and template strands using a strand-specific nick.

Genes:
- C1H87_09020: DNA mismatch repair protein MutS [K03555]
- C1H87_22900: DNA mismatch repair protein MutS [K07456]
- C1H87_06380: DNA mismatch repair protein MutL [K03572]
- C1H87_22975: ATP-dependent DNA helicase [K03657; EC 5.6.2.4]
- recJ (C1H87_12925): single-stranded-DNA-specific exonuclease RecJ [K07462; EC 3.1.-.-]
- C1H87_14425: single-stranded DNA-binding protein [K03111]
- C1H87_10360: hypothetical protein [K03111]
- C1H87_10370: single-stranded DNA-binding protein [K03111]
- C1H87_15070: DNA polymerase III subunit alpha [K02337; EC 2.7.7.7]
- dnaN (C1H87_04170): DNA polymerase III subunit beta [K02338; EC 2.7.7.7]
- C1H87_00150: DNA polymerase III subunit gamma/tau [K02343; EC 2.7.7.7]
- holA (C1H87_23015): DNA polymerase III subunit delta [K02340; EC 2.7.7.7]
- C1H87_12085: DNA polymerase III subunit delta' [K02341; EC 2.7.7.7]
- C1H87_05560: DNA polymerase III subunit epsilon [K02342; EC 2.7.7.7]
- C1H87_03000: exonuclease [K02342; EC 2.7.7.7]
- C1H87_21205: 3'-5' exonuclease [K02342; EC 2.7.7.7]
- C1H87_01910: DNA polymerase III subunit epsilon [K02342; EC 2.7.7.7]
- C1H87_03545: DNA ligase (NAD(+)) LigA [K01972; EC 6.5.1.2]
- C1H87_10615: methyltransferase [K06223; EC 2.1.1.72]
